Organism: Halomonas halmophila. Proteins placed by automatic annotation (unreviewed entries).

Sub-pathway: dimethylallyl diphosphate from (2E)-4-hydroxy-3-methylbutenyl diphosphate
Step 1 of 1: 4-hydroxy-3-methylbut-2-enyl diphosphate reductase (EC 1.17.7.4). Genes: ispH (HHA01_21880, A0A4Y4F7U3)
  dimethylallyl diphosphate + 2 oxidized [2Fe-2S]-[ferredoxin] + H2O = (2E)-4-hydroxy-3-methylbut-2-enyl diphosphate + 2 reduced [2Fe-2S]-[ferredoxin] + 2 H(+) [RHEA:24825]
  isopentenyl diphosphate + 2 oxidized [2Fe-2S]-[ferredoxin] + H2O = (2E)-4-hydroxy-3-methylbut-2-enyl diphosphate + 2 reduced [2Fe-2S]-[ferredoxin] + 2 H(+) [RHEA:24488]

Pathway: dimethylallyl diphosphate biosynthesis (isoprenoid biosynthesis) in Halomonas halmophila.
